A KEGG organism pathway
Organism: Flavobacterium branchiophilum (Prokaryotes > Bacteria > Bacteroidota > Flavobacterium)
Derived from the reference map by orthology, which does not show that the pathway is active here.
Only part of this genome's gene assignments is listed here.

Reactions
- Ammonia => L-Glutamine. ATP + L-Glutamate + Ammonia <=> ADP + Orthophosphate + L-Glutamine (R00253, EC 6.3.1.2). Catalysed by glutamine synthetase: glnA (FBFL15_1429).
- L-Glutamate <=> Ammonia. L-Glutamate + NADP+ + H2O <=> 2-Oxoglutarate + Ammonia + NADPH + H+ (R00248, EC 1.4.1.13, 1.4.1.4). Catalysed by glutamate dehydrogenase (NADP+): gdhA (FBFL15_2756); glutamate synthase (NADPH) large chain: gltB (FBFL15_1970); glutamate synthase (NADPH) small chain: gltD (FBFL15_1969).
- L-Glutamine => L-Glutamate. 2 L-Glutamate + NADP+ <=> L-Glutamine + 2-Oxoglutarate + NADPH + H+ (R00114, EC 1.4.1.13). Catalysed by glutamate synthase (NADPH) large chain: gltB; glutamate synthase (NADPH) small chain: gltD.
- CO2 => HCO3-. HCO3- + H+ <=> CO2 + H2O (R10092, EC 4.2.1.1). Catalysed by carbonic anhydrase: FBFL15_2965.

Name of this pathway: Nitrogen metabolism - Flavobacterium branchiophilum
KEGG pathway fbr00910
Class: Metabolism > Energy metabolism
